# Spinocerebellar Ataxia with Epilepsy

Organism: Mus musculus
Source: Rat Genome Database disease ontology annotations
Evidence codes: ISO sequence orthology

Genes annotated directly (1):
- Polg (polymerase (DNA directed), gamma): ISO from ClinVar PMID:11431686

Identifier: DOID:9006476
Synonyms: Myoclonic Epilepsy Myopathy Sensory Ataxia
Parent terms: is a epilepsy; is a mitochondrial metabolism disease; is a Spinocerebellar Ataxias
